EMBL GEMs Niabella ginsenosidivorans BS26: TCA cycle
Organism: Niabella ginsenosidivorans BS26
4 reactions and 3 genes.
The model file names no subsystems; reactions are grouped by the subsystem or pathway that their identifiers have in BiGG, VMH, KEGG or MetaCyc, so a group may be only a fragment of its pathway.

1. 2-oxoglutarate synthase (rev) (OOR3r), EC 1.2.7.3
   2-Oxoglutarate + Coenzyme A + H+ + Oxidized ferredoxin → CO2 + Succinyl-CoA + Reduced ferredoxin  (cytosol)

2. Pyruvate carboxylase (PC), EC 6.4.1.1
   ATP + Bicarbonate + Pyruvate → ADP + H+ + Oxaloacetate + Phosphate  (cytosol)
   Genes: WP_067752279.1

3. Pyruvate dehydrogenase (dihydrolipoamide dehydrogenase) reversible (PDHcr), EC 1.8.1.4
   Nicotinamide adenine dinucleotide + Dihydrolipoamide → H+ + Nicotinamide adenine dinucleotide - reduced + Lipoamide  (cytosol)
   Genes: WP_067756136.1

4. Oxoglutarate dehydrogenase (lipoamide) (AKGDa), EC 1.2.4.2
   2-Oxoglutarate + H+ + Lipoamide ⇌ CO2 + S Succinyldihydrolipoamide  (cytosol)
   Genes: WP_067752983.1

Genes: WP_067752983.1, WP_067752279.1, WP_067756136.1